Base excision repair - Oppia nitens
KEGG pathway ont03410
Organism: Oppia nitens (Eukaryotes > Animals > other Arthropods > Chelicerates)
Genes are placed on KEGG's reference pathway by orthology. The organism may not use every step.
Only part of this genome's gene assignments is listed here.
Class: Genetic Information Processing > Replication and repair

[Genes]
* PolD1 (128958611): DNA polymerase delta subunit 1 [K02327; EC 2.7.7.7]
* Fen1 (128962453): flap endonuclease-1 [K04799; EC 3.1.-.-]
